Organism: Sequoiadendron giganteum
Source: MapMan bin assignment (PLAZA 5.0)

NACK-PQR signalling pathway (5):
SEGI_00281 SEGI_07335 SEGI_29237 SEGI_34806 SEGI_36489

Katanin ATP-dependent microtubule severing complex (1):
SEGI_13422

MapMan bin: Cell cycle organisation > cytokinesis > phragmoplast disassembly
Identifier: 13.4.4
Parent bin: Cell cycle organisation > cytokinesis
Child terms with annotated genes: Cell cycle organisation > cytokinesis > phragmoplast disassembly > NACK-PQR signalling pathway (5); Cell cycle organisation > cytokinesis > phragmoplast disassembly > Katanin ATP-dependent microtubule severing complex (1)
